RNA biosynthesis > RNA polymerase II-dependent transcription > transcription co-activation > MEDIATOR complex > other components > component MED34
Davidia involucrata, MapMan bin assignment (PLAZA 5.0)

Identifier: 15.3.4.4.5.3
Parent bin: RNA biosynthesis > RNA polymerase II-dependent transcription > transcription co-activation > MEDIATOR complex > other components

Genes assigned to this bin (1):
- Dinv09439
